1-deoxy-D-xylulose 5-phosphate biosynthesis in Sphingomonas taxi

Class: Metabolic intermediate biosynthesis. Proteins placed by automatic annotation (unreviewed entries).

Sub-pathway: 1-deoxy-D-xylulose 5-phosphate from D-glyceraldehyde 3-phosphate and pyruvate
Step 1 of 1: 1-deoxy-D-xylulose-5-phosphate synthase (EC 2.2.1.7). Genes: dxs (MC45_01905, A0A097ECR5)
  D-glyceraldehyde 3-phosphate + pyruvate + H(+) = 1-deoxy-D-xylulose 5-phosphate + CO2 [RHEA:12605]
